# Ribosome - Actinobacteria bacterium
KEGG pathway abai03010
Organism: Actinobacteria bacterium (Prokaryotes > Bacteria > Actinomycetota > unclassified Actinomycetes)
The steps and any description are KEGG's general ones. This genome's genes are matched to them by orthology.
Only part of this genome's gene assignments is listed here.
Class: Genetic Information Processing > Translation

## Genes
- IMCC26256_112147: ribosomal protein L22, bacterial type [K02890]
- IMCC26256_11390: ribosomal protein L25, Ctc-form [K02897]
- IMCC26256_112135: ribosomal protein L30, bacterial/organelle [K02907]
- IMCC26256_111053: ribosomal protein L35 [K02916]
- IMCC26256_112157: SSU ribosomal protein S12P [K02950]
- IMCC26256_112156: ribosomal protein S7, bacterial/organelle [K02992]
